Glycerophospholipid metabolism - Pseudomonas shahriarae
KEGG pathway pshh00564
Organism: Pseudomonas shahriarae (Prokaryotes > Bacteria > other Gammaproteobacteria > Pseudomonas)
Genes are placed on KEGG's reference pathway by orthology. The organism may not use every step.
Class: Metabolism > Lipid metabolism

[Phosphatidylethanolamine (PE) biosynthesis, PA => PS => PE (module M00093, complete in this genome)]
1. Phosphatidate => CDP-diacylglycerol. CTP + Phosphatidate <=> Diphosphate + CDP-diacylglycerol (R01799, EC 2.7.7.41). Catalysed by phosphatidate cytidylyltransferase: HU773_000835, HU773_006720.
2. CDP-diacylglycerol => Phosphatidylserine. CDP-diacylglycerol + L-Serine <=> CMP + Phosphatidylserine (R01800, EC 2.7.8.8). Catalysed by CDP-diacylglycerol---serine O-phosphatidyltransferase: pssA (HU773_013260); CDP-diacylglycerol---serine O-phosphatidyltransferase: pssA (HU773_004855).
3. Phosphatidylserine => Phosphatidylethanolamine. Phosphatidylserine <=> Phosphatidylethanolamine + CO2 (R02055, EC 4.1.1.65). Catalysed by phosphatidylserine decarboxylase: psd (HU773_003225).

[Further reactions]
- 1,2-Diacyl-sn-glycerol => Phosphatidate. ATP + 1,2-Diacyl-sn-glycerol <=> ADP + Phosphatidate (R02240, EC 2.7.1.107). Catalysed by diacylglycerol kinase (ATP): HU773_022020.
- sn-Glycero-3-phosphocholine => sn-Glycerol 3-phosphate + Choline. sn-Glycero-3-phosphocholine + H2O <=> Choline + sn-Glycerol 3-phosphate (R01030, EC 3.1.4.46). Catalysed by glycerophosphoryl diester phosphodiesterase: HU773_019525, HU773_021000.
- sn-Glycerol 3-phosphate <=> Glycerone phosphate. sn-Glycerol 3-phosphate + NAD+ <=> Glycerone phosphate + NADH + H+ (R00842, EC 1.1.1.94). Catalysed by glycerol-3-phosphate dehydrogenase (NAD(P)+): HU773_008945.
- 1-Acyl-sn-glycerol 3-phosphate => Phosphatidate. Phosphatidate + CoA <=> 1-Acyl-sn-glycerol 3-phosphate + Acyl-CoA (R02241, EC 2.3.1.51). Catalysed by 1-acyl-sn-glycerol-3-phosphate acyltransferase: HU773_001010, HU773_020235.
- sn-Glycerol 3-phosphate <=> Glycerone phosphate. sn-Glycerol 3-phosphate + NADP+ <=> Glycerone phosphate + NADPH + H+ (R00844, EC 1.1.1.94). Catalysed by glycerol-3-phosphate dehydrogenase (NAD(P)+): HU773_008945.
- sn-Glycerol 3-phosphate <=> Glycerone phosphate. sn-Glycerol 3-phosphate + FAD <=> Glycerone phosphate + FADH2 (R00848, EC 1.1.5.3). Catalysed by glycerol-3-phosphate dehydrogenase: HU773_012635, glpD (HU773_022295), HU773_024775.
- sn-Glycerol 3-phosphate => 1-Acyl-sn-glycerol 3-phosphate. sn-Glycerol 3-phosphate + Acyl-CoA <=> 1-Acyl-sn-glycerol 3-phosphate + CoA (R00851, EC 2.3.1.15). Catalysed by glycerol-3-phosphate O-acyltransferase: plsB (HU773_006620).
- sn-Glycerol 3-phosphate => 1-Acyl-sn-glycerol 3-phosphate. Acyl phosphate + sn-Glycerol 3-phosphate <=> 1-Acyl-sn-glycerol 3-phosphate + Orthophosphate (R12241, EC 2.3.1.275). Catalysed by acyl phosphate:glycerol-3-phosphate acyltransferase: plsY (HU773_025500).
- Ethanolamine <=> Acetaldehyde. Ethanolamine <=> Acetaldehyde + Ammonia (R00749, EC 4.3.1.7). Catalysed by ethanolamine ammonia-lyase large subunit: HU773_024660; ethanolamine ammonia-lyase small subunit: eutC (HU773_024665).
- sn-Glycero-3-phosphoethanolamine => Ethanolamine + sn-Glycerol 3-phosphate. sn-Glycero-3-phosphoethanolamine + H2O <=> Ethanolamine + sn-Glycerol 3-phosphate (R01470, EC 3.1.4.46). Catalysed by glycerophosphoryl diester phosphodiesterase: HU773_019525, HU773_021000.
- CDP-diacylglycerol => Phosphatidylglycerophosphate. CDP-diacylglycerol + sn-Glycerol 3-phosphate <=> CMP + Phosphatidylglycerophosphate (R01801, EC 2.7.8.5). Catalysed by CDP-diacylglycerol---glycerol-3-phosphate 3-phosphatidyltransferase: pgsA (HU773_015830).
- Phosphatidylglycerol => Cardiolipin. 2 Phosphatidylglycerol <=> Cardiolipin + Glycerol (R07390, EC 2.7.8.-). Catalysed by cardiolipin synthase A/B: cls (HU773_000785), HU773_007280, clsB (HU773_024955).
- Phosphatidylglycerol => Cardiolipin. Phosphatidylglycerol + Phosphatidylethanolamine <=> Cardiolipin + Ethanolamine (R11062, EC 2.7.8.-). Catalysed by cardiolipin synthase C: family.
- CDP-diacylglycerol => Phosphatidylcholine. CDP-diacylglycerol + Choline <=> CMP + Phosphatidylcholine (R05794, EC 2.7.8.24). Catalysed by phosphatidylcholine synthase: HU773_012480.

[Other genes on the map]
- HU773_026535: haloacid dehalogenase-like hydrolase [K21830; EC 3.1.3.75]
- HU773_000070: phospholipase

[Modules complete in this genome]
- Phosphatidylethanolamine (PE) biosynthesis, PA => PS => PE (M00093)
